A KEGG organism pathway
Organism: Lysinibacter sp. HNR (Prokaryotes > Bacteria > Actinomycetota > Lysinibacter)
Genes are placed on KEGG's reference pathway by orthology. The organism may not use every step.
Only part of this genome's gene assignments is listed here.

Reaction sequence 1:
Step 1: L-Aspartate => 4-Phospho-L-aspartate. ATP + L-Aspartate <=> ADP + 4-Phospho-L-aspartate (R00480, EC 2.7.2.4). Catalysed by aspartate kinase: FrondiHNR_11695.
Step 2: 4-Phospho-L-aspartate => L-Aspartate 4-semialdehyde. L-Aspartate 4-semialdehyde + Orthophosphate + NADP+ <=> 4-Phospho-L-aspartate + NADPH + H+ (R02291, EC 1.2.1.11). Catalysed by aspartate-semialdehyde dehydrogenase: FrondiHNR_11690.
Step 3: L-Aspartate 4-semialdehyde <=> L-Homoserine. L-Homoserine + NAD+ <=> L-Aspartate 4-semialdehyde + NADH + H+ (R01773, EC 1.1.1.3). Catalysed by homoserine dehydrogenase: FrondiHNR_09160. Alternatively: L-Homoserine + NADP+ <=> L-Aspartate 4-semialdehyde + NADPH + H+ (R01775, EC 1.1.1.3). Catalysed by homoserine dehydrogenase: FrondiHNR_09160.
Step 4: L-Homoserine => O-Phospho-L-homoserine. ATP + L-Homoserine <=> ADP + O-Phospho-L-homoserine (R01771, EC 2.7.1.39). Catalysed by homoserine kinase: thrB (FrondiHNR_09150).
Step 5: O-Phospho-L-homoserine => L-Threonine. O-Phospho-L-homoserine + H2O <=> L-Threonine + Orthophosphate (R01466, EC 4.2.3.1). Catalysed by threonine synthase: thrC (FrondiHNR_09155).

Reaction sequence 2:
Step 1: 3-Phospho-D-glycerate <=> 3-Phosphonooxypyruvate. 3-Phospho-D-glycerate + NAD+ <=> 3-Phosphonooxypyruvate + NADH + H+ (R01513, EC 1.1.1.95). Catalysed by D-3-phosphoglycerate dehydrogenase / 2-oxoglutarate reductase: serA (FrondiHNR_04885).
Step 2: 3-Phosphonooxypyruvate <=> O-Phospho-L-serine. O-Phospho-L-serine + 2-Oxoglutarate <=> 3-Phosphonooxypyruvate + L-Glutamate (R04173, EC 2.6.1.52). Catalysed by phosphoserine aminotransferase: serC (FrondiHNR_11125).
Step 3: O-Phospho-L-serine => L-Serine. O-Phospho-L-serine + H2O <=> L-Serine + Orthophosphate (R00582, EC 3.1.3.3). Catalysed by phosphoserine phosphatase: serB (FrondiHNR_06815).

Reaction sequence 3:
Step 1: Glycine + Lipoylprotein <=> [Protein]-S8-aminomethyldihydrolipoyllysine + CO2 (R03425, EC 1.4.4.2). Catalysed by glycine cleavage system P protein (glycine dehydrogenase): gcvP (FrondiHNR_05410).
Step 2: [Protein]-S8-aminomethyldihydrolipoyllysine + Tetrahydrofolate <=> Dihydrolipoylprotein + 5,10-Methylenetetrahydrofolate + Ammonia (R04125, EC 2.1.2.10). Catalysed by glycine cleavage system T protein (aminomethyltransferase): gcvT (FrondiHNR_05400).
Step 3: Dihydrolipoylprotein => Lipoylprotein. Dihydrolipoylprotein + NAD+ <=> Lipoylprotein + NADH + H+ (R03815, EC 1.8.1.4). Catalysed by dihydrolipoyl dehydrogenase: lpdA (FrondiHNR_06635).
Step 4: From the substrate of step 2: Glycine + Tetrahydrofolate => Ammonia + 5,10-Methylenetetrahydrofolate. Glycine + Tetrahydrofolate + NAD+ <=> 5,10-Methylenetetrahydrofolate + Ammonia + CO2 + NADH + H+ (R01221, EC 1.4.1.27). Catalysed by glycine cleavage system P protein (glycine dehydrogenase): gcvP; dihydrolipoyl dehydrogenase: lpdA; glycine cleavage system T protein (aminomethyltransferase): gcvT; glycine cleavage system H protein: gcvH (FrondiHNR_05405).

Further reactions:
  Glycine <=> L-Serine. 5,10-Methylenetetrahydrofolate + Glycine + H2O <=> Tetrahydrofolate + L-Serine (R00945, EC 2.1.2.1). Catalysed by glycine hydroxymethyltransferase: glyA (FrondiHNR_03665).
  L-Serine => Pyruvate. L-Serine <=> Pyruvate + Ammonia (R00220, EC 4.3.1.17, 4.3.1.19). Catalysed by L-serine dehydratase: FrondiHNR_11610; threonine dehydratase: ilvA (FrondiHNR_10400).
  Betaine aldehyde => Betaine. Betaine aldehyde + NAD+ + H2O <=> Betaine + NADH + 2 H+ (R02565, EC 1.2.1.8). Catalysed by betaine-aldehyde dehydrogenase: FrondiHNR_09395.
  Betaine aldehyde => Betaine. Betaine aldehyde + NADP+ + H2O <=> Betaine + NADPH + 2 H+ (R02566, EC 1.2.1.8). Catalysed by betaine-aldehyde dehydrogenase: FrondiHNR_09395.
  L-Threonine <=> Glycine. L-Threonine <=> Glycine + Acetaldehyde (R00751, EC 4.1.2.48). Catalysed by threonine aldolase: FrondiHNR_00875.
  Aminoacetone => Methylglyoxal. Aminoacetone + H2O + Oxygen <=> Methylglyoxal + Ammonia + Hydrogen peroxide (R02529, EC 1.4.3.21). Catalysed by primary-amine oxidase: FrondiHNR_00585.
  Glycine <=> L-Allothreonine. L-Allothreonine <=> Glycine + Acetaldehyde (R06171, EC 4.1.2.48). Catalysed by threonine aldolase: FrondiHNR_00875.
  L-Threonine => 2-Oxobutanoate. L-Threonine <=> 2-Oxobutanoate + Ammonia (R00996, EC 4.3.1.19). Catalysed by threonine dehydratase: ilvA.
  L-Serine => L-Tryptophan. L-Serine + Indoleglycerol phosphate <=> L-Tryptophan + D-Glyceraldehyde 3-phosphate + H2O (R02722, EC 4.2.1.20). Catalysed by tryptophan synthase alpha chain: trpA (FrondiHNR_07625); tryptophan synthase beta chain: trpB (FrondiHNR_07630).
  D-Glycerate => 2-Phospho-D-glycerate. D-Glycerate + ATP <=> 2-Phospho-D-glycerate + ADP (R08572, EC 2.7.1.165). Catalysed by glycerate 2-kinase: FrondiHNR_04230.
  2-Phospho-D-glycerate <=> 3-Phospho-D-glycerate (R01518, EC 5.4.2.11). Catalysed by 2,3-bisphosphoglycerate-dependent phosphoglycerate mutase: FrondiHNR_04175.

This pathway is Glycine, serine and threonine metabolism - Lysinibacter sp. HNR.
KEGG pathway lyh00260
Class: Metabolism > Amino acid metabolism

Serine is derived from 3-phospho-D-glycerate, an intermediate of glycolysis, and glycine is derived from serine. Threonine is an essential amino acid, which animals cannot synthesize. In bacteria and plants, threonine is derived from aspartate.

Modules complete in this genome:
  Serine biosynthesis, glycerate-3P => serine (M00020)
  Threonine biosynthesis, aspartate => homoserine => threonine (M00018)
  Glycine cleavage system (M00621)
